A KEGG organism pathway
Organism: Peribacillus psychrosaccharolyticus (Prokaryotes > Bacteria > Bacilli > Peribacillus)
Genes are placed on KEGG's reference pathway by orthology. The organism may not use every step.

Reactions
15-cis-Phytoene => all-trans-Phytofluene. 15-cis-Phytoene + Acceptor <=> all-trans-Phytofluene + Reduced acceptor (R09692, EC 1.3.99.28, 1.3.99.29, 1.3.99.31). Catalysed by phytoene desaturase: crtI (I6J18_04215).
all-trans-Phytofluene => all-trans-zeta-Carotene. all-trans-Phytofluene + Acceptor <=> all-trans-zeta-Carotene + Reduced acceptor (R04787, EC 1.3.99.28, 1.3.99.29, 1.3.99.31). Catalysed by phytoene desaturase: crtI.
all-trans-zeta-Carotene => all-trans-Neurosporene. all-trans-zeta-Carotene + Reduced acceptor + Oxygen <=> all-trans-Neurosporene + 2 H2O + Acceptor (R04798, EC 1.3.99.26, 1.3.99.28, 1.3.99.31). Catalysed by phytoene desaturase: crtI.
all-trans-Neurosporene => Lycopene. all-trans-Neurosporene + Reduced acceptor + Oxygen <=> Lycopene + Acceptor + 2 H2O (R04800, EC 1.3.99.26, 1.3.99.31). Catalysed by phytoene desaturase: crtI.
trans,trans-Farnesyl diphosphate => Presqualene diphosphate. 2 trans,trans-Farnesyl diphosphate <=> Diphosphate + Presqualene diphosphate (R00702, EC 2.5.1.96). Catalysed by 4,4'-diapophytoene synthase: I6J18_04210.
Presqualene diphosphate => 4,4'-Diapophytoene. Presqualene diphosphate <=> 4,4'-Diapophytoene + Diphosphate (R09793, EC 2.5.1.96). Catalysed by 4,4'-diapophytoene synthase: I6J18_04210.
4,4'-Diaponeurosporen-4-al => 4,4'-Diaponeurosporenic acid. 4,4'-Diaponeurosporen-4-al + Reduced acceptor + Oxygen <=> 4,4'-Diaponeurosporenic acid + Acceptor + H2O (R09728, EC 1.2.99.-). Catalysed by diapolycopene oxygenase: crtI (I6J18_04190).
4,4'-Diaponeurosporene => 4,4'-Diaponeurosporenic acid. 4,4'-Diaponeurosporene + 3 Reduced acceptor + 3 Oxygen <=> 4,4'-Diaponeurosporenic acid + 3 Acceptor + 4 H2O (R07654). Catalysed by diapolycopene oxygenase: crtI.
4,4'-Diapolycopene => 4,4'-Diapolycopenedial. 4,4'-Diapolycopene + 4 Reduced acceptor + 4 Oxygen <=> 4,4'-Diapolycopenedial + 4 Acceptor + 6 H2O (R09671, EC 1.14.99.44). Catalysed by diapolycopene oxygenase: crtI.

This pathway is Carotenoid biosynthesis - Peribacillus psychrosaccharolyticus.
KEGG pathway ppsr00906
Class: Metabolism > Metabolism of terpenoids and polyketides
